A KEGG organism pathway
Organism: Bordetella bronchialis (Prokaryotes > Bacteria > Betaproteobacteria > Bordetella)
Derived from the reference map by orthology, which does not show that the pathway is active here.

Reactions:
- Propenoyl-CoA <=> 3-Hydroxypropionyl-CoA. 3-Hydroxypropionyl-CoA <=> Propenoyl-CoA + H2O (R03045, EC 4.2.1.17). Catalysed by enoyl-CoA hydratase: BAU06_23680.
- 3-Oxopropanoate => Acetyl-CoA. 3-Oxopropanoate + CoA + NAD+ <=> Acetyl-CoA + CO2 + NADH + H+ (R00705, EC 1.2.1.18, 1.2.1.27). Catalysed by malonate-semialdehyde dehydrogenase (acetylating) / methylmalonate-semialdehyde dehydrogenase: BAU06_02525, BAU06_07980.
- 3-Oxopropanoate => Acetyl-CoA. 3-Oxopropanoate + CoA + NADP+ <=> Acetyl-CoA + CO2 + NADPH + H+ (R00706, EC 1.2.1.18). Catalysed by malonate-semialdehyde dehydrogenase (acetylating) / methylmalonate-semialdehyde dehydrogenase: BAU06_02525, BAU06_07980.
- 3-Oxopropanoate <=> beta-Alanine. L-Alanine + 3-Oxopropanoate <=> Pyruvate + beta-Alanine (R00907, EC 2.6.1.18). Catalysed by beta-alanine--pyruvate transaminase: BAU06_02530.
- beta-Alanine => Pantothenate. ATP + (R)-Pantoate + beta-Alanine <=> AMP + Diphosphate + Pantothenate (R02473, EC 6.3.2.1). Catalysed by pantoate--beta-alanine ligase: BAU06_22925.
- Malonyl-CoA => Acetyl-CoA. Malonyl-CoA <=> Acetyl-CoA + CO2 (R00233, EC 4.1.1.9). Catalysed by malonyl-CoA decarboxylase: BAU06_08340.
- 5,6-Dihydrouracil <=> 3-Ureidopropionate. 5,6-Dihydrouracil + H2O <=> 3-Ureidopropionate (R02269, EC 3.5.2.2). Catalysed by dihydropyrimidinase: BAU06_21415, BAU06_22015.
- 3-Ureidopropionate <=> beta-Alanine. 3-Ureidopropionate + H2O <=> beta-Alanine + CO2 + Ammonia (R00905, EC 3.5.1.6). Catalysed by beta-ureidopropionase / N-carbamoyl-L-amino-acid hydrolase: BAU06_21210, BAU06_23360.
- 3-Aminopropanal => beta-Alanine. 3-Aminopropanal + NAD+ + H2O <=> beta-Alanine + NADH + H+ (R00904, EC 1.2.1.3). Catalysed by aldehyde dehydrogenase (NAD+): BAU06_00435.
- 4-Aminobutyraldehyde => 4-Aminobutanoate. 4-Aminobutyraldehyde + NAD+ + H2O <=> 4-Aminobutanoate + NADH + H+ (R02549, EC 1.2.1.3). Catalysed by aldehyde dehydrogenase (NAD+): BAU06_00435.

Name of this pathway: beta-Alanine metabolism - Bordetella bronchialis
KEGG pathway bbro00410
Class: Metabolism > Metabolism of other amino acids
